Quorum sensing - Erythrobacter litoralis DSM 8509
KEGG pathway elq02024
Organism: Erythrobacter litoralis DSM 8509 (Prokaryotes > Bacteria > Alphaproteobacteria > Erythrobacter)
Projected from a reference pathway through KEGG orthologs, so not all of it need apply to this organism.
Class: Cellular Processes > Cellular community - prokaryotes

Quorum sensing (QS) is a regulatory system that allows bacteria to share information about cell density and adjust gene expression accordingly. All QS bacteria produce and release chemical signal molecules called autoinducers (AIs) that increase in concentration as a function of cell density. The most commonly studied AIs belong to one of the following three categories: acylated homoserine lactones, also referred to as AI-1, used by Gram-negative bacteria; peptide signals, used by Gram-positive bacteria; and AI-2, used by both Gram-negative and Gram-positive bacteria. QS can be divided into at least 4 steps: production of AIs by the bacterial cell; release of AIs, either actively or passively, into the surrounding environment; recognition of AIs by specific receptors; and leading to changes in gene regulation once they exceed a threshold concentration. The processes controlled by QS include virulence, competence, conjugation, antibiotic production, motility, sporulation, and biofilm formation.

Interactions and regulation (reference wiring, genes placed by orthology)
Ga0102493_111577 [crp]/Ga0102493_112862 [crp] induces expression of Ga0102493_11844 [zur].

Genes
Ga0102493_112501: RNA-binding protein Hfq [K03666]
Ga0102493_112453: anthranilate synthase component 1 [K01657; EC 4.1.3.27]
Ga0102493_112450: anthranilate synthase component 2 [K01658; EC 4.1.3.27]
Ga0102493_112094: 3-deoxy-7-phosphoheptulonate synthase [K01626; EC 2.5.1.54]
Ga0102493_112389: DSF synthase [K13816]
Ga0102493_112841: long-chain acyl-CoA synthetase [K01897; EC 6.2.1.3]
Ga0102493_11900: long-chain acyl-CoA synthetase [K01897; EC 6.2.1.3]
Ga0102493_11981: long-chain acyl-CoA synthetase [K01897; EC 6.2.1.3]
Ga0102493_111577: CRP-family regulatory protein [K10914]
Ga0102493_112862: CRP/FNR family transcriptional regulator, anaerobic regulatory protein [K10914]
Ga0102493_11844: Fur family transcriptional regulator, zinc uptake regulator [K09823]
Ga0102493_11754: GTP cyclohydrolase II [K01497; EC 3.5.4.25]
Ga0102493_11445: diaminohydroxyphosphoribosylaminopyrimidine deaminase / 5-amino-6-(5-phosphoribosylamino)uracil reductase [K11752; EC 3.5.4.26, 1.1.1.193]
Ga0102493_111631: outer membrane protein, multidrug efflux system [K18139]
Ga0102493_111205: ABC-type transport system, periplasmic component [K02035]
Ga0102493_111436: YidC/Oxa1 family membrane protein insertase [K03217]
Ga0102493_11497: preprotein translocase subunit SecE [K03073]
Ga0102493_112456: preprotein translocase subunit SecG [K03075]
Ga0102493_112169: preprotein translocase subunit SecY [K03076]
Ga0102493_112961: preprotein translocase subunit YajC [K03210]
Ga0102493_112723: preprotein translocase subunit SecA [K03070; EC 7.4.2.8]
Ga0102493_112887: fused signal recognition particle receptor [K03110]
Ga0102493_111468: preprotein translocase subunit SecB [K03071]
Ga0102493_112268: signal recognition particle subunit SRP54 [K03106; EC 3.6.5.4]
